Butanoate metabolism in Clostridium acetireducens DSM 10703

Class: Lipid metabolism. Proteins placed by automatic annotation (unreviewed entries).

Other members. Genes: mmgB (CLOACE_11160, A0A1E8EZ09)
